Selenocysteinyl-tRNA(Sec) biosynthesis in Gymnorhina tibicen

Class: Aminoacyl-tRNA biosynthesis. Proteins placed by automatic annotation (unreviewed entries).

Sub-pathway: selenocysteinyl-tRNA(Sec) from L-seryl-tRNA(Sec) (archaeal/eukaryal route)
Step 2 of 2: O-phospho-L-seryl-tRNA(Sec):L-selenocysteinyl-tRNA synthase (EC 2.9.1.2). Genes: Sepsecs (GYMTIB_R02461, A0A7L1B3X8)
  O-phospho-L-seryl-tRNA(Sec) + selenophosphate + H2O = L-selenocysteinyl-tRNA(Sec) + 2 phosphate [RHEA:25041]
